IMP biosynthesis via de novo pathway in Blastopirellula retiformator

Class: Purine metabolism. Proteins placed by automatic annotation (unreviewed entries).

Sub-pathway: IMP from 5-formamido-1-(5-phospho-D-ribosyl)imidazole-4-carboxamide
Step 1 of 1: IMP cyclohydrolase (EC 3.5.4.10); phosphoribosylaminoimidazolecarboxamide formyltransferase (EC 2.1.2.3). Genes: purH (Enr8_27080, A0A5C5V3E2)
  IMP + H2O = 5-formamido-1-(5-phospho-D-ribosyl)imidazole-4-carboxamide [RHEA:18445]
  (6R)-10-formyltetrahydrofolate + 5-amino-1-(5-phospho-beta-D-ribosyl)imidazole-4-carboxamide = 5-formamido-1-(5-phospho-D-ribosyl)imidazole-4-carboxamide + (6S)-5,6,7,8-tetrahydrofolate [RHEA:22192]

Sub-pathway: N(1)-(5-phospho-D-ribosyl)glycinamide from 5-phospho-alpha-D-ribose 1-diphosphate
Step 1 of 2: amidophosphoribosyltransferase (EC 2.4.2.14). Genes: purF (Enr8_10460, A0A5C5VMR3)
  5-phospho-beta-D-ribosylamine + L-glutamate + diphosphate = 5-phospho-alpha-D-ribose 1-diphosphate + L-glutamine + H2O [RHEA:14905]
Step 2 of 2: phosphoribosylamine--glycine ligase (EC 6.3.4.13). Genes: purD (Enr8_13880, A0A5C5VNL6)
  5-phospho-beta-D-ribosylamine + glycine + ATP = N(1)-(5-phospho-beta-D-ribosyl)glycinamide + ADP + phosphate + H(+) [RHEA:17453]

Sub-pathway: N(2)-formyl-N(1)-(5-phospho-D-ribosyl)glycinamide from N(1)-(5-phospho-D-ribosyl)glycinamide (10-formyl THF route)
Step 1 of 1: phosphoribosylglycinamide formyltransferase 1 (EC 2.1.2.2). Genes: purN (Enr8_45400, A0A5C5UTX0)
  N(1)-(5-phospho-beta-D-ribosyl)glycinamide + (6R)-10-formyltetrahydrofolate = N(2)-formyl-N(1)-(5-phospho-beta-D-ribosyl)glycinamide + (6S)-5,6,7,8-tetrahydrofolate + H(+) [RHEA:15053]

Sub-pathway: 5-amino-1-(5-phospho-D-ribosyl)imidazole from N(2)-formyl-N(1)-(5-phospho-D-ribosyl)glycinamide
Step 1 of 2: phosphoribosylformylglycinamidine synthase (EC 6.3.5.3). Genes: purL (Enr8_44360, A0A5C5UZ63)
  N(2)-formyl-N(1)-(5-phospho-beta-D-ribosyl)glycinamide + L-glutamine + ATP + H2O = 2-formamido-N(1)-(5-O-phospho-beta-D-ribosyl)acetamidine + L-glutamate + ADP + phosphate + H(+) [RHEA:17129]
Step 2 of 2: phosphoribosylformylglycinamidine cyclo-ligase (EC 6.3.3.1). Genes: purM (Enr8_46030, A0A5C5UUF9)
  2-formamido-N(1)-(5-O-phospho-beta-D-ribosyl)acetamidine + ATP = 5-amino-1-(5-phospho-beta-D-ribosyl)imidazole + ADP + phosphate + H(+) [RHEA:23032]

Sub-pathway: 5-amino-1-(5-phospho-D-ribosyl)imidazole-4-carboxylate from 5-amino-1-(5-phospho-D-ribosyl)imidazole (N5-CAIR route)
Step 1 of 2: 5-(carboxyamino)imidazole ribonucleotide synthase (EC 6.3.4.18). Genes: purK (Enr8_41890, A0A5C5UWV7)
  5-amino-1-(5-phospho-beta-D-ribosyl)imidazole + hydrogencarbonate + ATP = 5-carboxyamino-1-(5-phospho-D-ribosyl)imidazole + ADP + phosphate + 2 H(+) [RHEA:19317]
Step 2 of 2: 5-(carboxyamino)imidazole ribonucleotide mutase (EC 5.4.99.18). Genes: purE_1 (Enr8_01910, A0A5C5VKU1)
  5-carboxyamino-1-(5-phospho-D-ribosyl)imidazole + H(+) = 5-amino-1-(5-phospho-D-ribosyl)imidazole-4-carboxylate [RHEA:13193]

Sub-pathway: 5-amino-1-(5-phospho-D-ribosyl)imidazole-4-carboxamide from 5-amino-1-(5-phospho-D-ribosyl)imidazole-4-carboxylate
Step 1 of 2: phosphoribosylaminoimidazolesuccinocarboxamide synthase (EC 6.3.2.6). Genes: purC (Enr8_35430, A0A5C5V126)
  5-amino-1-(5-phospho-D-ribosyl)imidazole-4-carboxylate + L-aspartate + ATP = (2S)-2-[5-amino-1-(5-phospho-beta-D-ribosyl)imidazole-4-carboxamido]succinate + ADP + phosphate + 2 H(+) [RHEA:22628]
Step 2 of 2: adenylosuccinate lyase (EC 4.3.2.2). Genes: purB (Enr8_11590, A0A5C5VN73)
  N(6)-(1,2-dicarboxyethyl)-AMP = fumarate + AMP [RHEA:16853]
  (2S)-2-[5-amino-1-(5-phospho-beta-D-ribosyl)imidazole-4-carboxamido]succinate = 5-amino-1-(5-phospho-beta-D-ribosyl)imidazole-4-carboxamide + fumarate [RHEA:23920]
